Pathway: Cationic antimicrobial peptide (CAMP) resistance - Acinetobacter corruptisaponis
KEGG pathway acot01503
Organism: Acinetobacter corruptisaponis (Prokaryotes > Bacteria > other Gammaproteobacteria > Acinetobacter)
Derived from the reference map by orthology, which does not show that the pathway is active here.
Only part of this genome's gene assignments is listed here.
Class: Human Diseases > Drug resistance: antimicrobial

Cationic antimicrobial peptides (CAMPs) play an important role in host defense against microbial infection and are key components of the innate immune response. These are found among all classes of life ranging from prokaryotes to humans. In addition to the natural peptides, thousands of synthetic variants have been produced. CAMPs weaken the integrity of the bacterial inner and outer membranes and subsequently kill bacterial cells. On the other hand, bacteria have developed a number of mechanisms against CAMPs. These resistance mechanisms include decreased affinity to CAMPs by substitution of anionic cell surface constituents with cationic molecules; biosynthesis and crosslinking of cell envelope components; external trapping mechanisms that bind or neutralize the CAMPs by direct secretion of proteins, or the release of CAMPs binding molecules from the host cell surface; membrane efflux pumps; and production of peptidases.

Interactions and regulation (reference wiring, genes placed by orthology)
- Key: -> activation, -| inhibition, => induced expression, =| repressed expression, --- binding, -+- dissociation, ..> indirect effect, -/- lost interaction, ... state change.
- QLH32_00775 [acrA]/QLH32_06880 [acrA] --- QLH32_00770 [acrB]
- lpxA -> KDO2-lipid A

Genes
- lpxA (QLH32_01955): UDP-N-acetylglucosamine acyltransferase [K00677; EC 2.3.1.129]
- QLH32_00775: efflux RND transporter periplasmic adaptor subunit [K03585]
- QLH32_06880: efflux RND transporter periplasmic adaptor subunit [K03585]
- QLH32_00770: efflux RND transporter permease subunit [K18138]
